L-valine biosynthesis in Mucilaginibacter gossypii

Class: Amino-acid biosynthesis. Proteins placed by automatic annotation (unreviewed entries).

Sub-pathway: L-valine from pyruvate
Step 1 of 4: acetolactate synthase (EC 2.2.1.6). Genes: SAMN05192573_117144 (A0A1G8IXK6), SAMN05192573_117143 (A0A1G8IZ19)
  2 pyruvate + H(+) = (2S)-2-acetolactate + CO2 [RHEA:25249]
Step 3 of 4: dihydroxy-acid dehydratase (EC 4.2.1.9). Genes: ilvD (SAMN05192573_117142, A0A1G8IXQ6)
  (2R,3R)-2,3-dihydroxy-3-methylpentanoate = (S)-3-methyl-2-oxopentanoate + H2O [RHEA:27694]
  (2R)-2,3-dihydroxy-3-methylbutanoate = 3-methyl-2-oxobutanoate + H2O [RHEA:24809]
Step 4 of 4: branched-chain-amino-acid transaminase (EC 2.6.1.42). Genes: SAMN05192573_105219 (A0A1G7XZ36)
  L-isoleucine + 2-oxoglutarate = (S)-3-methyl-2-oxopentanoate + L-glutamate [RHEA:24801]
  L-valine + 2-oxoglutarate = 3-methyl-2-oxobutanoate + L-glutamate [RHEA:24813]
  L-leucine + 2-oxoglutarate = 4-methyl-2-oxopentanoate + L-glutamate [RHEA:18321]

Not placed at a step:
Other members. Genes: SAMN05192573_117145 (A0A1G8IXT4)
